# LOC105162027 targets

Organism: Sesamum indicum
Source: PlantRegMap
Method: promoter motif matches that lie in conserved elements or pass the FunTFBS conservation filter

Targets with a functional binding site (FunTFBS) (7):
LOC105160989, LOC105173987, LOC105170811, LOC105165457, LOC105178961, LOC105173899, LOC105171333

Targets with a motif in a conserved element (38):
LOC105164817, LOC105179163, LOC105173069, LOC105167170, LOC105155712, LOC105179737, LOC105157518, LOC105174774, LOC105158746, LOC105176589, LOC105171505, LOC105171796, LOC105176022, LOC105155819, LOC105178606, rps16, LOC105176885, LOC105166303, LOC105170299, LOC105157185, LOC105173068, LOC105163340, LOC105172105, LOC105176258, LOC105179998,
LOC105176198, LOC105157778, LOC105167484, LOC105160588, LOC105155936, TRNAL-UAA, TRNAF-GAA, LOC105174772, LOC105164399, LOC105156565, LOC105166803, LOC105167901, LOC105179907

Product: NAC domain-containing protein 75
